A KEGG organism pathway
Organism: Herbaspirillum hiltneri (Prokaryotes > Bacteria > Betaproteobacteria > Herbaspirillum)
Projected from a reference pathway through KEGG orthologs, so not all of it need apply to this organism.

[Reactions]
  1D-myo-Inositol 3-phosphate => myo-Inositol. 1D-myo-Inositol 3-phosphate + H2O <=> myo-Inositol + Orthophosphate (R01187, EC 3.1.3.25). Catalysed by myo-inositol-1(or 4)-monophosphatase: F506_14025.
  Inositol 1-phosphate => myo-Inositol. Inositol 1-phosphate + H2O <=> myo-Inositol + Orthophosphate (R01185, EC 3.1.3.25). Catalysed by myo-inositol-1(or 4)-monophosphatase: F506_14025.
  3-Oxopropanoate => Acetyl-CoA. 3-Oxopropanoate + CoA + NAD+ <=> Acetyl-CoA + CO2 + NADH + H+ (R00705, EC 1.2.1.18, 1.2.1.27). Catalysed by malonate-semialdehyde dehydrogenase (acetylating) / methylmalonate-semialdehyde dehydrogenase: F506_04525, F506_14920, F506_22420.
  3-Oxopropanoate => Acetyl-CoA. 3-Oxopropanoate + CoA + NADP+ <=> Acetyl-CoA + CO2 + NADPH + H+ (R00706, EC 1.2.1.18). Catalysed by malonate-semialdehyde dehydrogenase (acetylating) / methylmalonate-semialdehyde dehydrogenase: F506_04525, F506_14920, F506_22420.
  Glycerone phosphate => D-Glyceraldehyde 3-phosphate. D-Glyceraldehyde 3-phosphate <=> Glycerone phosphate (R01015, EC 5.3.1.1). Catalysed by triosephosphate isomerase (TIM): F506_16690.
  myo-Inositol 4-phosphate => myo-Inositol. myo-Inositol 4-phosphate + H2O <=> myo-Inositol + Orthophosphate (R01186, EC 3.1.3.25). Catalysed by myo-inositol-1(or 4)-monophosphatase: F506_14025.

This pathway is Inositol phosphate metabolism - Herbaspirillum hiltneri.
KEGG pathway hht00562
Class: Metabolism > Carbohydrate metabolism
